# Vesicle trafficking > ER export trafficking > protein cargo receptor activities

Organism: Micromonas commoda
Source: MapMan bin assignment (PLAZA 5.0)

Vesicle trafficking > ER export trafficking > protein cargo receptor activities > P24 GPI-anchor protein cargo receptor complex (2):
MCO01G427 MCO14G524

Vesicle trafficking > ER export trafficking > protein cargo receptor activities > membrane protein cargo receptor (CNIH) (1):
MCO13G591

Identifier: 22.1.2
Parent bin: Vesicle trafficking > ER export trafficking
Child terms with annotated genes: Vesicle trafficking > ER export trafficking > protein cargo receptor activities > P24 GPI-anchor protein cargo receptor complex (2); Vesicle trafficking > ER export trafficking > protein cargo receptor activities > membrane protein cargo receptor (CNIH) (1)
